# RNA biosynthesis > organelle machinery > RNA polymerase activities > plastid-encoded RNA polymerase (PEP) complex > essential co-factor components > component PAP10/TrxZ

Organism: Sorghum bicolor
Source: MapMan bin assignment (PLAZA 5.0)

Genes assigned to this bin (1):
- LOC8073504 (thioredoxin-like protein CITRX, chloroplastic)

Identifier: 15.6.1.2.2.10
Parent bin: RNA biosynthesis > organelle machinery > RNA polymerase activities > plastid-encoded RNA polymerase (PEP) complex > essential co-factor components
